Organism: Cryobacterium serini. Proteins placed by automatic annotation (unreviewed entries).

Member: glucose-1-phosphate adenylyltransferase (EC 2.7.7.27). Genes: glgC (E3T51_07640, A0A4R9BRG3)
  alpha-D-glucose 1-phosphate + ATP + H(+) = ADP-alpha-D-glucose + diphosphate [RHEA:12120]
Member: maltokinase (EC 2.7.1.175). Genes: E3T51_16500 (A0A4R9BHM0)
  D-maltose + ATP = alpha-maltose 1-phosphate + ADP + H(+) [RHEA:31915]
Other members. Genes: glgB (E3T51_05955, A0A4R9BQ79)

Pathway: glycogen biosynthesis (glycan biosynthesis) in Cryobacterium serini.
